A KEGG organism pathway
Organism: Cricetulus griseus (Chinese hamster) (Eukaryotes > Animals > Mammals > Rodents) (part 1 of 2)
Projected from a reference pathway through KEGG orthologs, so not all of it need apply to this organism.

## Interactions and regulation (reference wiring, genes placed by orthology)
* Key: -> activation, -| inhibition, => induced expression, =| repressed expression, --- binding, -+- dissociation, ..> indirect effect, -/- lost interaction, ... state change.
* 100758500 [APAF1] -> Casp9/103160479 [CASP9]/113833881 [CASP9]
* Casp9/103160479 [CASP9]/113833881 [CASP9] -> Casp3
* 100759171 [CASP1] -> Bid
* Tardbp/100766288 [TARDBP] -| ND1 group (ND1, ND2, ND3, ND4, ND4L, ND5, ND6, Ndufv1, Ndufv2, Ndufv3, Ndufa1, Ndufa2, Ndufa3, Coxfa4, Coxfa4l2, Ndufa5, Ndufa6, Ndufa7, Ndufa8, Ndufa9, Ndufa10, Ndufab1, Ndufa11, Ndufa12, Ndufa13, Ndufb2, Ndufb3, Ndufb4, Ndufb5, Ndufb6, Ndufb7, Ndufb8, Ndufb10, Ndufb11, Ndufs1, Ndufs2, Ndufs3, Ndufs4, Ndufs5, Ndufs6, Ndufs7, Ndufs8, Ndufc1, Ndufc2, 118238483 [NDUFA3], 100770644 [NDUFA8], 100754039 [NDUFB1], 100764614 [NDUFB4], 100768089 [NDUFB7], 113830680 [NDUFB9], 103160345 [NDUFS6])
* Bcl2l1 -/- 107977792 [CYC] group (107977792 [CYC], 103160806 [CYC], 100757098 [CYC], 100764460 [CYC], 100773626 [CYC], 100754043 [CYC], 100768478 [CYC], 103164112 [CYC], 100751857 [CYC])
* 107977792 [CYC] group -> Casp9/103160479 [CASP9]/113833881 [CASP9]
* Bax -> 107977792 [CYC] group (indirect effect)
* Bad -> 107977792 [CYC] group (indirect effect)
* Bcl2 --- Sod1
* Sod1 -> Superoxide/Hydrogen peroxide/Peroxynitrite
* Sod1 -| Bcl2; Tomm40/Tomm40l; Vdac1/100750613 [VDAC1]
* Sod1 -| Sdha group (Sdha, Sdhb, Sdhc, Sdhd); COX3 group (COX3, COX1, COX2, Cox7a2l, 100770670 [COX4], 100757022 [COX4], 100765757 [COX5A], 100768321 [COX5B], 100764001 [COX6A], 100757101 [COX6A], 100766809 [COX6B], 100768457 [COX6B], 113837268 [COX6B], 103161269 [COX6C], 100756540 [COX7A], 100767351 [COX7A], 100756118 [COX7A], 113837643 [COX7A], 100772782 [COX7B], 100764866 [COX7B], 113834565 [COX7B], 100774785 [COX7C], 103158861 [COX7C], 100760019 [COX7C], 100762701 [COX8], 100767292 [COX8], 100755207 [COX8]) (indirect effect)
* Superoxide/Hydrogen peroxide/Peroxynitrite -| Slc1a2
* Bcl2 -/- 107977792 [CYC] group
* Als2 --- Rac1/113837706 [RAC1]
* Als2 -/- Rab5a
* Nos2 -> Nitric oxide
* Pink1 -> Prkn
* the complex of 100770091 [TBK1] + Tank -> Smcr8 (phosphorylation)
* the complex of 100770091 [TBK1] + Tank -/- Optn; Sqstm1
* Sqstm1 -/- Map1lc3b/Map1lc3a/100757238 [MAP1LC]
* Optn -/- Map1lc3b/Map1lc3a/100757238 [MAP1LC]
* Mtor -| the complex of Ulk1/Ulk2 + Atg13 + Rb1cc1 + Atg101 (phosphorylation)
* the complex of C9orf72 + Wdr41 + Smcr8 -> Rab8a/Rab39b
* Rab1a/100765911 [RAB1A] -/- C9orf72
* C9orf72 -/- the complex of Ulk1/Ulk2 + Atg13 + Rb1cc1 + Atg101
* Ambra1 -> the complex of Becn2/Becn1 + Pik3r4 + Nrbf2 + Pik3c3 + Atg14 (phosphorylation)
* the complex of Becn2/Becn1 + Pik3r4 + Nrbf2 + Pik3c3 + Atg14 -> 1-Phosphatidyl-1D-myo-inositol 3-phosphate
* 1-Phosphatidyl-1D-myo-inositol 3-phosphate -> Wipi1/Wipi2
* Atg2a/Atg2b --- Wipi1/Wipi2
* Sod1 -| the complex of Psma6 group (Psma6, Psma2, Psma4, Psma7, Psma8, Psma5, Psma1, Psma3, Psmb6, Psmb7, Psmb3, Psmb2, Psmb5, Psmb1, Psmb4) + Psmc2 group (Psmc2, Psmc1, Psmc4, Psmc6, Psmc3, Psmc5, Psmd2, Psmd9, Psmd12, Psmd11, Psmd6, Psmd7, Psmd13, Psmd4, Psmd14, Psmd8, Adrm1, Sem1, 100760261 [PSMD1], 100759692 [PSMD3]) (phosphorylation)
* Sod1 -/- Ppp3cc group (Ppp3cc, Ppp3cb, Ppp3r2, Ppp3r1, 100752571 [PPP3C])
* Sod1 -| 103161457 [DERL1]
* Ppp3cc group -/- Tardbp/100766288 [TARDBP]
* Tardbp/100766288 [TARDBP] -| the complex of Psma6 group + Psmc2 group (indirect effect)
* the complex of Ulk1/Ulk2 + Atg13 + Atg101 -> the complex of Becn2/Becn1 + Pik3r4 + Nrbf2 + Pik3c3 + Atg14 (phosphorylation)
* Ncbp1 --- RNA
* Nxf1 group (Nxf1, Nxf3, 100770077 [NXF], 100768165 [NXF], 100765765 [NXF]) --- RNA
* Alyref --- RNA
* Nxt1/100761079 [NXT1_2] --- RNA
* Srsf3 group (Srsf3, Srsf7, 100750467 [SRSF3], 100770980 [SRSF3]) --- RNA
* the complex of Prkn + Hdac6 -> Tardbp/100766288 [TARDBP] (ubiquitination)
* Tardbp/100766288 [TARDBP] -/- RNA
* Fus -/- RNA
* Atxn2l/Atxn2 -/- RNA
* Hnrnpa1/Hnrnpa3/Hnrnpa2b1 -/- RNA
* L-Glutamate -> Gria1 group (Gria1, Gria2, Grin1, Grin2a, Grin2b, Grin2c, Grin2d)
* Sod1 -| Hspa5 (phosphorylation)
* Hspa5 -| Atf6; Ern1; Eif2ak3 (phosphorylation)
* Ern1 -> Xbp1; Traf2
* Traf2 -> Map3k5; Casp4
* Atf6 => Ddit3
* Eif2ak3 -> Eif2s1
* Eif2s1 -> Atf4
* Atf4 => Ddit3
* Chchd10 -/- Tardbp/100766288 [TARDBP]
* Vapb -| Atf6 (phosphorylation)
* Tnf -> Tnfrsf1a/Tnfrsf1b
* Tnfrsf1a/Tnfrsf1b -> Daxx
* Daxx -> Map3k5
* Map3k5 -> Map2k3; 100771767 [MAP2K6] (phosphorylation)
* 100771767 [MAP2K6] -> Mapk14 group (Mapk14, Mapk11, Mapk12, Mapk13) (phosphorylation)
* Mapk14 group phosphorylates Nefl, Nefm and Nefh
* Nefh -| Kif5b group (Kif5b, Kif5a, Kif5c, Klc4, Klc2, Klc1, 113837894 [KLC], 113837287 [KLC])
* Nefm -| Kif5b group
* Nefl -| Kif5b group
* Map2k3 -> Mapk14 group (phosphorylation)
* Nos1 -> Nitric oxide
* Nrg1 group (Nrg1, Nrg2, Nrg3, Nrg4) -/- 100760475 [ERBB4]
* Copper -> Sod1
* Sod1 -> Hydrogen peroxide
* Gpx5 group (Gpx5, Gpx7, Gpx1, Gpx2, Gpx3, Gpx6, Gpx8) -> H2O
* Cat -> H2O
* Sod1 -> Hydroxyl radical
* Hydroxyl radical -| Nefl; Nefm; Nefh
* Sod1 -| Nefl
* Prph --- Nefl; Nefm; Nefh
* Sod1 -| the complex of Hap1 + Dctn1 group (Dctn1, Dctn2, Dctn3, Dctn4, Dctn6, Actr1a, Actr1b, Actr10, 100773966 [DCTN5]) + Dnah7 group (Dnah7, Dnah5, Dnah6, Dnah9, Dnah11, Dnah12, Dnah8, Dnah10, Dnah17, Dnah14, Dnah1, Dnah3, Dnah2, Dnali1, Dnai1, Dnai2, Dnal1, Dnal4)

## Genes
* Tp53 (100682525): cellular tumor antigen p53 [K04451]
* 100759171: caspase-1 isoform X1 [K01370; EC 3.4.22.36]
* Bid (100754606): BH3-interacting domain death agonist [K04726]
* Bcl2 (100774873): apoptosis regulator Bcl-2 isoform X3 [K02161]
* Bcl2l1 (100689371): bcl-2-like protein 1 [K04570]
* Bax (100689032): apoptosis regulator BAX [K02159]
* Bad (100760426): bcl2-associated agonist of cell death isoform X2 [K02158]
* 100758500: apoptotic protease-activating factor 1 isoform X4 [K02084]
* 107977792: cytochrome c-like [K08738]
* 103160806: cytochrome c-like [K08738]
* 100757098: cytochrome c, somatic [K08738]
* 100764460: cytochrome c, testis-specific [K08738]
* 100773626: cytochrome c, somatic [K08738]
* 100754043: cytochrome c, somatic [K08738]
* 100768478: cytochrome c [K08738]
* 103164112: cytochrome c-like [K08738]
* 100751857: cytochrome c, somatic-like [K08738]
* 103160479: caspase-9-like [K04399; EC 3.4.22.62]
* Casp9 (100689370): caspase-9 [K04399; EC 3.4.22.62]
* 113833881: caspase-9-like [K04399; EC 3.4.22.62]
* Casp3 (100689061): caspase-3 [K02187; EC 3.4.22.56]
* Sod1 (100765091): superoxide dismutase [Cu-Zn] isoform X2 [K04565; EC 1.15.1.1]
* ND1 (3979183): NADH dehydrogenase subunit 1 [K03878; EC 7.1.1.2]
* ND2 (3979184): NADH dehydrogenase subunit 2 [K03879; EC 7.1.1.2]
* ND3 (3979190): NADH dehydrogenase subunit 3 [K03880; EC 7.1.1.2]
* ND4 (3979179): NADH dehydrogenase subunit 4 [K03881; EC 7.1.1.2]
* ND4L (3979178): NADH dehydrogenase subunit 4L [K03882; EC 7.1.1.2]
* ND5 (3979180): NADH dehydrogenase subunit 5 [K03883; EC 7.1.1.2]
* ND6 (3979181): NADH dehydrogenase subunit 6 [K03884; EC 7.1.1.2]
* Ndufv1 (100757245): NADH dehydrogenase [ubiquinone] flavoprotein 1, mitochondrial [K03942; EC 7.1.1.2]
* Ndufv2 (100757242): NADH dehydrogenase [ubiquinone] flavoprotein 2, mitochondrial isoform X3 [K03943; EC 7.1.1.2]
* Ndufv3 (100761076): NADH dehydrogenase [ubiquinone] flavoprotein 3, mitochondrial isoform X1 [K03944]
* Ndufa1 (100689328): NADH dehydrogenase [ubiquinone] 1 alpha subcomplex subunit 1 [K03945]
* Ndufa2 (100754444): NADH dehydrogenase [ubiquinone] 1 alpha subcomplex subunit 2 isoform X1 [K03946]
* Ndufa3 (100764988): NADH dehydrogenase [ubiquinone] 1 alpha subcomplex subunit 3 isoform X2 [K03947]
* 118238483: NADH dehydrogenase [ubiquinone] 1 alpha subcomplex subunit 3-like [K03947]
* Coxfa4 (100766611): cytochrome c oxidase subunit NDUFA4 [K03948]
* Coxfa4l2 (100755007): NADH dehydrogenase [ubiquinone] 1 alpha subcomplex subunit 4-like 2 [K03948]
* Ndufa5 (100760870): NADH dehydrogenase [ubiquinone] 1 alpha subcomplex subunit 5 isoform X2 [K03949]
* Ndufa6 (100750797): NADH dehydrogenase [ubiquinone] 1 alpha subcomplex subunit 6 isoform X1 [K03950]
* Ndufa7 (100755602): NADH dehydrogenase [ubiquinone] 1 alpha subcomplex subunit 7 [K03951]
* 100770644: NADH dehydrogenase [ubiquinone] 1 alpha subcomplex subunit 8 [K03952]
* Ndufa8 (100770579): NADH dehydrogenase [ubiquinone] 1 alpha subcomplex subunit 8 [K03952]
* Ndufa9 (100773563): NADH dehydrogenase [ubiquinone] 1 alpha subcomplex subunit 9, mitochondrial [K03953]
* Ndufa10 (100767451): NADH dehydrogenase [ubiquinone] 1 alpha subcomplex subunit 10, mitochondrial isoform X1 [K03954]
* Ndufab1 (100765100): acyl carrier protein, mitochondrial [K03955]
* Ndufa11 (100772543): NADH dehydrogenase [ubiquinone] 1 alpha subcomplex subunit 11 isoform X2 [K03956]
* Ndufa12 (100757306): NADH dehydrogenase [ubiquinone] 1 alpha subcomplex subunit 12 [K11352]
* Ndufa13 (100762893): NADH dehydrogenase [ubiquinone] 1 alpha subcomplex subunit 13 isoform X2 [K11353]
* 100754039: NADH dehydrogenase [ubiquinone] 1 beta subcomplex subunit 1 isoform X1 [K03957]
* Ndufb2 (100774095): NADH dehydrogenase [ubiquinone] 1 beta subcomplex subunit 2, mitochondrial isoform X2 [K03958]
* Ndufb3 (100757431): NADH dehydrogenase [ubiquinone] 1 beta subcomplex subunit 3 [K03959]
* Ndufb4 (100762129): NADH dehydrogenase [ubiquinone] 1 beta subcomplex subunit 4 [K03960]
* 100764614: NADH dehydrogenase [ubiquinone] 1 beta subcomplex subunit 4-like [K03960]
* Ndufb5 (100757916): NADH dehydrogenase [ubiquinone] 1 beta subcomplex subunit 5, mitochondrial [K03961]
* Ndufb6 (100765445): NADH dehydrogenase [ubiquinone] 1 beta subcomplex subunit 6 isoform X1 [K03962]
* 100768089: NADH dehydrogenase [ubiquinone] 1 beta subcomplex subunit 7 [K03963]
* Ndufb7 (100754222): NADH dehydrogenase [ubiquinone] 1 beta subcomplex subunit 7 [K03963]
* Ndufb8 (100752642): NADH dehydrogenase [ubiquinone] 1 beta subcomplex subunit 8, mitochondrial isoform X2 [K03964]
* 113830680: NADH dehydrogenase [ubiquinone] 1 beta subcomplex subunit 9 isoform X2 [K03965]
* Ndufb10 (100754681): NADH dehydrogenase [ubiquinone] 1 beta subcomplex subunit 10 [K03966]
* Ndufb11 (100689361): NADH dehydrogenase [ubiquinone] 1 beta subcomplex subunit 11, mitochondrial [K11351]
* Ndufs1 (100754223): NADH-ubiquinone oxidoreductase 75 kDa subunit, mitochondrial [K03934; EC 7.1.1.2]
* Ndufs2 (100768067): NADH dehydrogenase [ubiquinone] iron-sulfur protein 2, mitochondrial [K03935; EC 7.1.1.2]
* Ndufs3 (100761333): NADH dehydrogenase [ubiquinone] iron-sulfur protein 3, mitochondrial [K03936; EC 7.1.1.2]
* Ndufs4 (100773999): NADH dehydrogenase [ubiquinone] iron-sulfur protein 4, mitochondrial [K03937]
* Ndufs5 (100770445): NADH dehydrogenase [ubiquinone] iron-sulfur protein 5 [K03938]
* Ndufs6 (100751523): NADH dehydrogenase [ubiquinone] iron-sulfur protein 6, mitochondrial [K03939]
* 103160345: NADH dehydrogenase [ubiquinone] iron-sulfur protein 6, mitochondrial isoform X2 [K03939]
* Ndufs7 (100766693): NADH dehydrogenase [ubiquinone] iron-sulfur protein 7, mitochondrial isoform X2 [K03940; EC 7.1.1.2]
* Ndufs8 (100755890): NADH dehydrogenase [ubiquinone] iron-sulfur protein 8, mitochondrial [K03941; EC 7.1.1.2]
* Ndufc1 (100766880): NADH dehydrogenase [ubiquinone] 1 subunit C1, mitochondrial [K03967]
* Ndufc2 (100766442): NADH dehydrogenase [ubiquinone] 1 subunit C2 [K03968]
* Sdha (100750732): succinate dehydrogenase [ubiquinone] flavoprotein subunit, mitochondrial [K00234; EC 1.3.5.1]
* Sdhb (100771246): succinate dehydrogenase [ubiquinone] iron-sulfur subunit, mitochondrial isoform X2 [K00235; EC 1.3.5.1]
* Sdhc (100689402): succinate dehydrogenase cytochrome b560 subunit, mitochondrial [K00236]
* Sdhd (100774657): succinate dehydrogenase [ubiquinone] cytochrome b small subunit, mitochondrial [K00237]
* 100759002: cytochrome b-c1 complex subunit Rieske, mitochondrial isoform X2 [K00411; EC 7.1.1.8]
* CYTB (3979182): cytochrome b [K00412]
* 100766032: cytochrome c1, heme protein, mitochondrial [K00413]
* 100766805: cytochrome b-c1 complex subunit 1, mitochondrial isoform X2 [K00414]
* 100750822: cytochrome b-c1 complex subunit 2, mitochondrial [K00415]
* 100771461: cytochrome b-c1 complex subunit 6, mitochondrial [K00416]
* 100765588: cytochrome b-c1 complex subunit 6, mitochondrial isoform X2 [K00416]
* 100762374: cytochrome b-c1 complex subunit 7 isoform X2 [K00417]
* 100763175: cytochrome b-c1 complex subunit 8 isoform X2 [K00418]
* 100774773: cytochrome b-c1 complex subunit 9 [K00419]
* 100768142: cytochrome b-c1 complex subunit 10 [K00420]
* COX3 (3979189): cytochrome c oxidase subunit III [K02262]
* COX1 (3979185): cytochrome c oxidase subunit I [K02256; EC 7.1.1.9]
* COX2 (3979186): cytochrome c oxidase subunit II [K02261]
* 100770670: cytochrome c oxidase subunit 4 isoform 1, mitochondrial [K02263]
* 100757022: cytochrome c oxidase subunit 4 isoform 2, mitochondrial [K02263]
* 100765757: cytochrome c oxidase subunit 5A, mitochondrial isoform X2 [K02264]
* 100768321: cytochrome c oxidase subunit 5B, mitochondrial [K02265]
* 100764001: cytochrome c oxidase subunit 6A1, mitochondrial isoform X2 [K02266]
* 100757101: cytochrome c oxidase subunit 6A2, mitochondrial [K02266]
* 100766809: cytochrome c oxidase subunit 6B1 [K02267]
* 100768457: cytochrome c oxidase subunit 6B1 [K02267]
* 113837268: cytochrome c oxidase subunit 6B2 isoform X1 [K02267]
* 103161269: cytochrome c oxidase subunit 6C-2 [K02268]
* Cox7a2l (100759281): cytochrome c oxidase subunit 7A-related protein, mitochondrial [K02270]
* 100756540: cytochrome c oxidase subunit 7A2, mitochondrial isoform X2 [K02270]
* 100767351: cytochrome c oxidase subunit 7A2, mitochondrial [K02270]
* 100756118: cytochrome c oxidase subunit 7A-related protein, mitochondrial [K02270]
* 113837643: 9:complement(5657809..>5671825) cytochrome c oxidase subunit 7A1, mitochondrial [K02270]
* 100772782: cytochrome c oxidase subunit 7B2, mitochondrial-like [K02271]
* 100764866: cytochrome c oxidase subunit 7B, mitochondrial [K02271]
* 113834565: cytochrome c oxidase subunit 7B, mitochondrial-like [K02271]
* 100774785: cytochrome c oxidase subunit 7C, mitochondrial [K02272]
* 103158861: cytochrome c oxidase subunit 7C, mitochondrial isoform X2 [K02272]
* 100760019: cytochrome c oxidase subunit 7C, mitochondrial-like [K02272]
* 100762701: cytochrome c oxidase subunit 8B, mitochondrial-like [K02273]
* 100767292: cytochrome c oxidase subunit 8C, mitochondrial [K02273]
* 100755207: cytochrome c oxidase subunit 8A, mitochondrial [K02273]
* Atp5f1a (100770431): ATP synthase subunit alpha, mitochondrial isoform X2 [K02132]
* Atp5f1b (100763024): ATP synthase subunit beta, mitochondrial isoform X2 [K02133; EC 7.1.2.2]
* Atp5f1c (100760824): ATP synthase subunit gamma, mitochondrial isoform X1 [K02136]
* Atp5f1d (100766108): ATP synthase subunit delta, mitochondrial [K02134]
* 100762406: ATP synthase subunit epsilon, mitochondrial [K02135]
* Atp5f1e (103162776): ATP synthase subunit epsilon, mitochondrial isoform X2 [K02135]
* ATP6 (3979188): ATP synthase F0 subunit 6 [K02126]
* Atp5pb (100774535): ATP synthase F(0) complex subunit B1, mitochondrial isoform X2 [K02127]
* Atp5mc2 (100772366): ATP synthase F(0) complex subunit C2, mitochondrial [K02128]
* Atp5mc1 (100752739): ATP synthase F(0) complex subunit C1, mitochondrial [K02128]
* 100771114: ATP synthase F(0) complex subunit C1, mitochondrial [K02128]
* Atp5mc3 (100754380): ATP synthase F(0) complex subunit C3, mitochondrial [K02128]
* 100755733: LOW QUALITY PROTEIN: ATP synthase F(0) complex subunit C2, mitochondrial-like [K02128]
* 113831166: Unknown LOW QUALITY PROTEIN: ATP synthase F(0) complex subunit C2, mitochondrial-like [K02128]
* 100754287: LOW QUALITY PROTEIN: ATP synthase F(0) complex subunit C2, mitochondrial-like isoform X2 [K02128]
* Atp5pd (100771541): ATP synthase subunit d, mitochondrial [K02138]
* Atp5po (100770018): ATP synthase subunit O, mitochondrial isoform X2 [K02137]
* Atp5pf (100756936): ATP synthase-coupling factor 6, mitochondrial [K02131]
* ATP8 (3979187): ATP synthase F0 subunit 8 [K02125]
* Vdac1 (100765792): LOW QUALITY PROTEIN: voltage-dependent anion-selective channel protein 1 isoform X2 [K05862]
* 100750613: LOW QUALITY PROTEIN: voltage-dependent anion-selective channel protein 1-like [K05862]
* Tomm40 (100752231): LOW QUALITY PROTEIN: mitochondrial import receptor subunit TOM40 homolog isoform X2 [K11518]
* Tomm40l (100769989): mitochondrial import receptor subunit TOM40B [K11518]
* Mcu (100762628): calcium uniporter protein, mitochondrial isoform X3 [K20858]
* Pink1 (100757303): serine/threonine-protein kinase PINK1, mitochondrial isoform X2 [K05688; EC 2.7.11.1]
* Prkn (100764359): E3 ubiquitin-protein ligase parkin isoform X2 [K04556; EC 2.3.2.31]
* Optn (100773283): optineurin isoform X1 [K19946]
* Sqstm1 (100768352): sequestosome-1 isoform X3 [K14381]
* Map1lc3b (100769810): microtubule-associated proteins 1A/1B light chain 3B [K10435]
* Map1lc3a (100760576): microtubule-associated proteins 1A/1B light chain 3A isoform X2 [K10435]
* 100757238: microtubule-associated proteins 1A/1B light chain 3B-like [K10435]
* 100770091: serine/threonine-protein kinase TBK1 isoform X3 [K05410; EC 2.7.11.10]
* Tank (100764984): TRAF family member-associated NF-kappa-B activator isoform X2 [K12650]
* Wdr41 (100761254): WD repeat-containing protein 41 isoform X2 [K23610]
* Smcr8 (100772792): guanine nucleotide exchange protein SMCR8 isoform X2 [K23611]
* C9orf72 (100764363): guanine nucleotide exchange C9orf72 homolog isoform X1 [K23609]
* Rab8a (100760856): ras-related protein Rab-8A [K07901]
* Rab39b (100758199): ras-related protein Rab-39B [K07925]
* Rab1a (100752891): ras-related protein Rab-1A [K07874]
* 100765911: LOW QUALITY PROTEIN: ras-related protein Rab-1A-like isoform X2 [K07874]
* Mtor (100755421): serine/threonine-protein kinase mTOR [K07203; EC 2.7.11.1]
* Ulk1 (100772932): serine/threonine-protein kinase ULK1 isoform X2 [K21357; EC 2.7.11.1]
* Ulk2 (100759097): serine/threonine-protein kinase ULK2 isoform X3 [K08269; EC 2.7.11.1]
* Atg101 (100763923): autophagy-related protein 101 [K19730]
* Atg13 (100753698): autophagy-related protein 13 isoform X1 [K08331]
* Rb1cc1 (100763340): RB1-inducible coiled-coil protein 1 isoform X1 [K17589]
* Ambra1 (100753101): activating molecule in BECN1-regulated autophagy protein 1 isoform X1 [K17985]
* Becn2 (100751252): beclin-2 [K08334]
* Becn1 (100762045): beclin-1 isoform X2 [K08334]
* Pik3r4 (100769548): phosphoinositide 3-kinase regulatory subunit 4 isoform X2 [K08333; EC 2.7.11.1]
* Atg14 (100753411): beclin 1-associated autophagy-related key regulator isoform X2 [K17889]
* Nrbf2 (100773882): nuclear receptor-binding factor 2 isoform X2 [K21246]

The pathway described above: Amyotrophic lateral sclerosis - Cricetulus griseus (Chinese hamster)
KEGG pathway cge05014
Class: Human Diseases > Neurodegenerative disease

Amyotrophic lateral sclerosis (ALS) is a neurodegenerative disorder characterized by a progressive degeneration of motor neurons in the brain and spinal cord. In 90% of patients, ALS is sporadic, with no clear genetic linkage. On the other hand, the remaining 10% of cases show familial inheritance, with mutations in SOD1, TDP43(TARDBP), FUS, or C9orf72 genes being the most frequent causes. In spite of such difference, familial ALS and sporadic ALS have similarities in their pathological features. Proposed disease mechanisms contributing to motor neuron degeneration in ALS are: impaired proteostasis, aberrant RNA processing, mitochondrial disfunction and oxidative stress, microglia activation, and axonal dysfunction.
